Organism: Novosphingobium nitrogenifigens DSM 19370. Proteins placed by automatic annotation (unreviewed entries).

Sub-pathway: cob(II)yrinate a,c-diamide from sirohydrochlorin (anaerobic route)
Step 10 of 10: cobyrinate a,c-diamide synthase (glutamine-hydrolyzing) (EC 6.3.5.11). Genes: cbiA (Y88_3437, F1Z380)
  cob(II)yrinate + 2 L-glutamine + 2 ATP + 2 H2O = cob(II)yrinate a,c diamide + 2 L-glutamate + 2 ADP + 2 phosphate + 2 H(+) [RHEA:26289]

Sub-pathway: adenosylcobalamin from cob(II)yrinate a,c-diamide
Step 2 of 7: corrinoid adenosyltransferase (EC 2.5.1.17). Genes: Y88_3427 (F1Z390), Y88_2471 (F1Z6M7)
  2 cob(II)yrinate a,c diamide + reduced [electron-transfer flavoprotein] + 2 ATP = 2 adenosylcob(III)yrinate a,c-diamide + 2 triphosphate + oxidized [electron-transfer flavoprotein] + 3 H(+) [RHEA:11528]
  2 cob(II)alamin + reduced [electron-transfer flavoprotein] + 2 ATP = 2 adenosylcob(III)alamin + 2 triphosphate + oxidized [electron-transfer flavoprotein] + 3 H(+) [RHEA:28671]
Step 5 of 7: adenosylcobinamide-phosphate guanylyltransferase (EC 2.7.7.62); adenosylcobinamide kinase (EC 2.7.1.156). Genes: Y88_3419 (F1Z398)
  adenosylcob(III)inamide phosphate + GTP + H(+) = adenosylcob(III)inamide-GDP + diphosphate [RHEA:22712]
  adenosylcob(III)inamide + GTP = adenosylcob(III)inamide phosphate + GDP + H(+) [RHEA:15765]
  adenosylcob(III)inamide + ATP = adenosylcob(III)inamide phosphate + ADP + H(+) [RHEA:15769]
Step 7 of 7: adenosylcobinamide-GDP ribazoletransferase (EC 2.7.8.26). Genes: cobS (Y88_3423, F1Z394)
  alpha-ribazole 5'-phosphate + adenosylcob(III)inamide-GDP = adenosylcob(III)alamin 5'-phosphate + GMP + H(+) [RHEA:23560]
  alpha-ribazole + adenosylcob(III)inamide-GDP = adenosylcob(III)alamin + GMP + H(+) [RHEA:16049]

Not placed at a step:
Other members. Genes: Y88_3444 (F1Z373), Y88_3443 (F1Z374), Y88_3442 (F1Z375), Y88_3441 (F1Z376), Y88_3440 (F1Z377), Y88_3438 (F1Z379), cobD (Y88_3421, F1Z396), cobQ (Y88_3420, F1Z397)

Pathway: adenosylcobalamin biosynthesis (cofactor biosynthesis) in Novosphingobium nitrogenifigens DSM 19370.
